EMBL GEMs Arthrobacter luteolus NBRC 107841: Alternate Carbon Metabolism
Organism: Arthrobacter luteolus NBRC 107841
86 reactions and 75 genes.
The model file names no subsystems; reactions are grouped by the subsystem or pathway that their identifiers have in BiGG, VMH, KEGG or MetaCyc, so a group may be only a fragment of its pathway.

reaction | equation | compartment | EC | gene rule | PMID
2HH24DDH1: 2hh24dd hydratase | H2O + 2-Hydroxyhepta-2-4-dienedioate -> 2,4-Dihydroxyhept-2-enedioate | cytosol | - | WP_066298570.1 | -
DHEDAA: 2,4-dihydroxyhept-2-ene-1,7-dioic acid aldolase | 2,4-Dihydroxyhept-2-enedioate -> Pyruvate + Succinic semialdehyde | cytosol | 4.1.2.52 | WP_066298573.1 | -
MCITL2: Methylisocitrate lyase | Methylisocitrate <-> Pyruvate + Succinate | cytosol | 4.1.3.30 | WP_066301469.1 | -
5DGLCNR: 5-dehydro-D-gluconate reductase | 5-Dehydro-D-gluconate + H+ + Nicotinamide adenine dinucleotide phosphate - reduced <-> D-Gluconate + Nicotinamide adenine dinucleotide phosphate | cytosol | 1.1.1.69 | WP_066301981.1 | -
GNK: Gluconokinase | ATP + D-Gluconate -> 6-Phospho-D-gluconate + ADP + H+ | cytosol | 2.7.1.12 | WP_083521690.1 or WP_083521743.1 | -
ACM6PH: N-acetylmuramate 6-phosphate hydrolase | N-acetylmuramate 6-phosphate + H2O -> N-Acetyl-D-glucosamine 6-phosphate + D-Lactate | cytosol | 4.2.1.126 | WP_066299641.1 | -
AGDC: N-acetylglucosamine-6-phosphate deacetylase | N-Acetyl-D-glucosamine 6-phosphate + H2O -> Acetate + D-Glucosamine 6-phosphate | cytosol | 3.5.1.25 | WP_083521613.1 | -
G6PDA: Glucosamine-6-phosphate deaminase | D-Glucosamine 6-phosphate + H2O -> D-Fructose 6-phosphate + Ammonium | cytosol | 3.5.99.6 | WP_083521654.1 | -
MAN6PI: Mannose-6-phosphate isomerase | D-Mannose 6-phosphate <-> D-Fructose 6-phosphate | cytosol | 5.3.1.8 | WP_066299003.1 or WP_083521549.1 | -
AMANAPEr: N-acetylmannosamine 6-phosphate epimerase | N-Acetyl-D-mannosamine 6-phosphate <-> N-Acetyl-D-glucosamine 6-phosphate | cytosol | 5.1.3.9 | WP_066299706.1 | -
ALCD19: Alcohol dehydrogenase (glycerol) | D-Glyceraldehyde + H+ + Nicotinamide adenine dinucleotide - reduced <-> Glycerol + Nicotinamide adenine dinucleotide | cytosol | 1.1.1.72 | WP_066296784.1 | -
GLYK: Glycerol kinase | ATP + Glycerol -> ADP + Glycerol 3-phosphate + H+ | cytosol | 2.7.1.30 | WP_066297601.1 or WP_066300901.1 | -
G3PT: Glycerol-3-phosphatase | Glycerol 3-phosphate + H2O -> Glycerol + Phosphate | cytosol | 3.1.3.21 | WP_083521424.1 | -
ALDD19xr: Aldehyde dehydrogenase (phenylacetaldehyde, NAD) | H2O + Nicotinamide adenine dinucleotide + Phenylacetaldehyde <-> 2 H+ + Nicotinamide adenine dinucleotide - reduced + Phenylacetic acid | cytosol | 1.2.1.5 | WP_066302087.1 | -
PACCOAL: Phenylacetate-CoA ligase | ATP + Coenzyme A + Phenylacetic acid -> AMP + Phenylacetyl-CoA + Diphosphate | cytosol | 6.2.1.30 | WP_066296348.1 | -
PACCOAE: Ring 1,2-phenylacetyl-CoA epoxidase (NADPH) | H+ + Nicotinamide adenine dinucleotide phosphate - reduced + O2 + Phenylacetyl-CoA -> H2O + Nicotinamide adenine dinucleotide phosphate + Ring 1,2-epoxyphenylacetyl-CoA | cytosol | - | WP_066296330.1 and WP_066296336.1 and WP_066296339.1 and WP_066297044.1 and WP_083521381.1 | -
REPHACCOAI: Ring 1,2-epoxyphenylacetyl-CoA isomerase (oxepin-CoA forming) | Ring 1,2-epoxyphenylacetyl-CoA <-> 2-oxepin-2(3H)-ylideneacetyl-CoA | cytosol | - | WP_066297040.1 | -
OXCOAHDH: Oxepin-CoA hydrolase/ 3-oxo-5,6-dehydrosuberyl-CoA semialdehyde dehydrogenase (NADP+) | 2-oxepin-2(3H)-ylideneacetyl-CoA + 2 H2O + Nicotinamide adenine dinucleotide phosphate -> 3-oxo-5,6-dehydrosuberyl-CoA + 2 H+ + Nicotinamide adenine dinucleotide phosphate - reduced | cytosol | - | WP_066296356.1 | -
OXDHCOAT: 3-oxo-5,6-dehydrosuberyl-CoA thiolase | 3-oxo-5,6-dehydrosuberyl-CoA + Coenzyme A -> 2,3-dehydroadipyl-CoA + Acetyl-CoA | cytosol | 2.3.1.223 | WP_066296372.1 and WP_066297040.1 | -
DHACOAH: 2,3-dehydroadipyl-CoA hydratase | 2,3-dehydroadipyl-CoA + H2O <-> (3S)-3-Hydroxyadipyl-CoA | cytosol | 4.2.1.17 | WP_066296369.1 or WP_066301112.1 | -
HADPCOADH3: 3-hydroxyadipyl-CoA dehydrogenase (NAD+) | (3S)-3-Hydroxyadipyl-CoA + Nicotinamide adenine dinucleotide <-> H+ + Nicotinamide adenine dinucleotide - reduced + 3-Oxoadipyl-CoA | cytosol | 1.1.1.35 | - | -
ALDD3y: Aldehyde dehydrogenase (propanal, NADP) | H2O + Nicotinamide adenine dinucleotide phosphate + Propanal -> 2 H+ + Nicotinamide adenine dinucleotide phosphate - reduced + Propionate (n-C3:0) | cytosol | - | WP_066296237.1 | -
ACCOAL: Acetate-CoA ligase (ADP-forming) | ATP + Coenzyme A + Propionate (n-C3:0) -> ADP + Phosphate + Propanoyl-CoA | cytosol | 6.2.1.13 | WP_066303324.1 | -
MCITS: 2-methylcitrate synthase | H2O + Oxaloacetate + Propanoyl-CoA -> 2-Methylcitrate + Coenzyme A + H+ | cytosol | 2.3.3.5 | - | -
MCITD: 2-methylcitrate dehydratase | 2-Methylcitrate -> Cis-2-Methylaconitate + H2O | cytosol | 4.2.1.79 | WP_066301467.1 | -
MICITDr: 2-methylisocitrate dehydratase | Cis-2-Methylaconitate + H2O <-> Methylisocitrate | cytosol | 4.2.1.99 | - | -
POR3b: Pyruvate synthase | 2-Oxobutanoate + Coenzyme A + Ferredoxin (oxidized form 4:2) <-> CO2 + H+ + Propanoyl-CoA + Ferredoxin (reduced form 4:2) | cytosol | - | - | -
PTA2: Phosphate acetyltransferase | Phosphate + Propanoyl-CoA -> Coenzyme A + Propanoyl phosphate | cytosol | 2.3.1.8 | - | -
PPAKr: Propionate kinase | ADP + Propanoyl phosphate <-> ATP + Propionate (n-C3:0) | cytosol | 2.7.2.15 | WP_066300789.1 or WP_066301970.1 | -
ALDD4: Aldehyde dehydrogenase (butanal, NAD) | Butanal + H2O + Nicotinamide adenine dinucleotide -> Butyrate (n-C4:0) + 2 H+ + Nicotinamide adenine dinucleotide - reduced | cytosol | - | WP_066302087.1 | -
ALLTAMH: Allantoate amidohydrolase | Allantoate + 2 H+ + 2 H2O -> CO2 + 2 Ammonium + (-)-Ureidoglycolate | cytosol | 3.5.3.9 | WP_066300039.1 or WP_066302433.1 | -
AMANK: N-acetyl-D-mannosamine kinase | N-Acetyl-D-mannosamine + ATP -> N-Acetyl-D-mannosamine 6-phosphate + ADP + H+ | cytosol | 2.7.1.60 | - | -
CDGUNPD: 3,5-cyclic-nucleotide phosphodiesterase | H2O + Cyclic diguanosine monophosphate -> H+ + 5-Phosphoguanylyl(3->5)guanosine | cytosol | - | WP_066299222.1 or WP_066301796.1 | -
CYTDH: Cytidine hydrolase | Cytidine + H2O -> Cytosine + D-Ribose | cytosol | 3.2.2.8 | WP_066297206.1 | -
RBK: Ribokinase | ATP + D-Ribose -> ADP + H+ + Alpha-D-Ribose 5-phosphate | cytosol | 2.7.1.15 | WP_066297202.1 or WP_066298530.1 | -
DRBK: Deoxyribokinase | ATP + Deoxyribose -> 2-Deoxy-D-ribose 5-phosphate + ADP + H+ | cytosol | 2.7.1.15 | WP_066298530.1 | -
DRPA: Deoxyribose-phosphate aldolase | 2-Deoxy-D-ribose 5-phosphate -> Acetaldehyde + Glyceraldehyde 3-phosphate | cytosol | 4.1.2.4 | WP_066299213.1 | -
ALDD2x: Aldehyde dehydrogenase (acetaldehyde, NAD) | Acetaldehyde + H2O + Nicotinamide adenine dinucleotide -> Acetate + 2 H+ + Nicotinamide adenine dinucleotide - reduced | cytosol | 1.2.1.5 | WP_066296237.1 or WP_066300623.1 or WP_066302087.1 | -
ALDD2y: Aldehyde dehydrogenase (acetaldehyde, NADP) | Acetaldehyde + H2O + Nicotinamide adenine dinucleotide phosphate -> Acetate + 2 H+ + Nicotinamide adenine dinucleotide phosphate - reduced | cytosol | 1.2.1.5 | WP_066296237.1 or WP_066302087.1 | -
FRUK: Fructose-1-phosphate kinase | ATP + D-Fructose 1-phosphate -> ADP + D-Fructose 1,6-bisphosphate + H+ | cytosol | 2.7.1.56 | WP_083521681.1 | -
HPYRI: Hydroxypyruvate isomerase | Hydroxypyruvate <-> 2-Hydroxy-3-oxopropanoate | cytosol | 5.3.1.22 | WP_066296156.1 or WP_066296826.1 | -
TRSARr: Tartronate semialdehyde reductase | 2-Hydroxy-3-oxopropanoate + H+ + Nicotinamide adenine dinucleotide - reduced <-> (R)-Glycerate + Nicotinamide adenine dinucleotide | cytosol | 1.1.1.60 | WP_066296018.1 or WP_066296159.1 | -
HPYRRx: Hydroxypyruvate reductase (NADH) | H+ + Hydroxypyruvate + Nicotinamide adenine dinucleotide - reduced -> (R)-Glycerate + Nicotinamide adenine dinucleotide | cytosol | 1.1.1.81 | WP_066295384.1 | -
IDOND: L-idonate 5-dehydrogenase | 5-Dehydro-D-gluconate + H+ + Nicotinamide adenine dinucleotide - reduced <-> L-Idonate + Nicotinamide adenine dinucleotide | cytosol | 1.1.1.366 | WP_066301562.1 | -
IDOND2: L-indonate 5-dehydrogenase (NADP) | 5-Dehydro-D-gluconate + H+ + Nicotinamide adenine dinucleotide phosphate - reduced -> L-Idonate + Nicotinamide adenine dinucleotide phosphate | cytosol | 1.1.1.264 | WP_066301562.1 | -
INOSR: Ketoinositol reductase | Myo-Inositol + Nicotinamide adenine dinucleotide phosphate <-> H+ + Nicotinamide adenine dinucleotide phosphate - reduced + 2-Inosose | cytosol | - | WP_066302446.1 | -
LACZ: B-galactosidase | H2O + Lactose -> D-Galactose + D-Glucose | cytosol | 3.2.1.23 | WP_066302541.1 | -
GALKr: Galactokinase | ATP + D-Galactose <-> ADP + Alpha-D-Galactose 1-phosphate + H+ | cytosol | 2.7.1.6 | WP_066298074.1 | -
XYLI2: Xylose isomerase | D-Glucose <-> D-Fructose | cytosol | 5.3.1.5 | WP_066302469.1 | -
HEX7: Hexokinase (D-fructose:ATP) | ATP + D-Fructose -> ADP + D-Fructose 6-phosphate + H+ | cytosol | 2.7.1.4 | WP_066297727.1 or WP_066298530.1 or WP_066300611.1 | -
LACZpp: B-galactosidase | H2O + Lactose -> D-Galactose + D-Glucose | periplasm | 3.2.1.23 | - | -
OP4ENH: 2-oxopent-4-enoate hydratase | H2O + 2-Oxopent-4-enoate -> 4-Hydroxy-2-oxopentanoate | cytosol | 4.2.1.80 | WP_066298570.1 | -
HOPNTAL: 4-hydroxy-2-oxopentanoate aldolase | 4-Hydroxy-2-oxopentanoate -> Acetaldehyde + Pyruvate | cytosol | 4.1.3.39 | - | -
PGLYCP: Phosphoglycolate phosphatase | 2-Phosphoglycolate + H2O -> Glycolate + Phosphate | cytosol | 3.1.3.18 | WP_066297973.1 or WP_066301644.1 | -
GLYCTO2: Glycolate oxidase | Glycolate + Ubiquinone-8 -> Glyoxylate + Ubiquinol-8 | cytosol | - | WP_066302315.1 | -
GLYCTO3: Glycolate oxidase | Glycolate + Menaquinone 8 -> Glyoxylate + Menaquinol 8 | cytosol | - | WP_066302315.1 | -
GLYCTO4: Glycolate oxidase | 2-Demethylmenaquinone 8 + Glycolate -> 2-Demethylmenaquinol 8 + Glyoxylate | cytosol | - | WP_066302315.1 | -
PGMT: Phosphoglucomutase | D-Glucose 1-phosphate <-> D-Glucose 6-phosphate | cytosol | 5.4.2.5 | WP_066300625.1 or WP_066303593.1 | -
TRE6PS: Alpha,alpha-trehalose-phosphate synthase (UDP-forming) | D-Glucose 6-phosphate + UDPglucose -> H+ + Alpha,alpha'-Trehalose 6-phosphate + UDP | cytosol | 2.4.1.15 | WP_083521738.1 | -
TRE6PH: Trehalose-6-phosphate hydrolase | H2O + Alpha,alpha'-Trehalose 6-phosphate -> D-Glucose 6-phosphate + D-Glucose | cytosol | 3.2.1.93 | WP_066302741.1 | -
TRE6PP: Trehalose-phosphatase | H2O + Alpha,alpha'-Trehalose 6-phosphate -> Phosphate + Trehalose | cytosol | 3.1.3.12 | WP_066301970.1 | -
MTI: Maltose trehalose isomerase | Trehalose <-> Maltose | cytosol | 5.4.99.16 | WP_066300182.1 | -
AMALT1: Amylomaltase (maltotriose) | Maltose + Maltotriose -> D-Glucose + Maltotetraose | cytosol | 2.4.1.25 | WP_066303481.1 | -
AMALT2: Amylomaltase (maltotetraose) | Maltose + Maltotetraose -> D-Glucose + Maltopentaose | cytosol | 2.4.1.25 | WP_066303481.1 | -
AMALT3: Amylomaltase (maltopentaose) | Maltose + Maltopentaose -> D-Glucose + Maltohexaose | cytosol | 2.4.1.25 | WP_066303481.1 | -
AMALT4: Amylomaltase (maltohexaose) | Maltose + Maltohexaose -> D-Glucose + Maltoheptaose | cytosol | 2.4.1.25 | WP_066303481.1 | -
MLTG5: Maltodextrin glucosidase (maltoheptaose) | H2O + Maltoheptaose -> D-Glucose + Maltohexaose | cytosol | 3.2.1.20 | WP_066302741.1 | -
MLTG4: Maltodextrin glucosidase (maltohexaose) | H2O + Maltohexaose -> D-Glucose + Maltopentaose | cytosol | 3.2.1.20 | WP_066302741.1 | -
MLTG3: Maltodextrin glucosidase (maltopentaose) | H2O + Maltopentaose -> D-Glucose + Maltotetraose | cytosol | 3.2.1.74 | WP_066302741.1 | -
MLTG2: Maltodextrin glucosidase (maltotetraose) | H2O + Maltotetraose -> D-Glucose + Maltotriose | cytosol | - | WP_066302741.1 | -
MLTG1: Maltodextrin glucosidase (maltotriose) | H2O + Maltotriose -> D-Glucose + Maltose | cytosol | 3.2.1.20 | WP_066302741.1 | -
PMANM: Phosphomannomutase | D-Mannose 1-phosphate <-> D-Mannose 6-phosphate | cytosol | 5.4.2.8 | WP_066295857.1 or WP_066299908.1 or WP_083521579.1 | -
MN6PP: Mannose 6-phosphate phosphatase | H2O + D-Mannose 6-phosphate -> D-Mannose + Phosphate | cytosol | - | WP_066301498.1 | -
HEX4: Hexokinase (D-mannose:ATP) | ATP + D-Mannose -> ADP + H+ + D-Mannose 6-phosphate | cytosol | 2.7.1.7 | WP_066297727.1 | -
RMI: L-rhamnose isomerase | L-Rhamnose <-> L-Rhamnulose | cytosol | 5.3.1.14 | WP_066302767.1 | -
RMK: Rhamnulokinase | ATP + L-Rhamnulose -> ADP + H+ + L-Rhamnulose 1-phosphate | cytosol | 2.7.1.5 | WP_066302764.1 | -
RMPA: Rhamnulose-1-phosphate aldolase | L-Rhamnulose 1-phosphate <-> Dihydroxyacetone phosphate + L-Lactaldehyde | cytosol | 4.1.2.19 | - | -
LCADi: Lactaldehyde dehydrogenase | H2O + L-Lactaldehyde + Nicotinamide adenine dinucleotide -> 2 H+ + L-Lactate + Nicotinamide adenine dinucleotide - reduced | cytosol | 1.2.1.22 | WP_066296237.1 or WP_066296784.1 or WP_066302087.1 | -
LCARS: Lacaldehyde reductase (S-propane-1,2-diol forming) | H+ + L-Lactaldehyde + Nicotinamide adenine dinucleotide - reduced <-> (S)-Propane-1,2-diol + Nicotinamide adenine dinucleotide | cytosol | 1.1.1.77 | WP_066300623.1 | -
SUCR: Sucrose hydrolyzing enzyme | H2O + Sucrose -> D-Fructose + D-Glucose | cytosol | 3.2.1.48 | WP_066302741.1 | -
UDPG4E: UDPglucose 4-epimerase | UDPglucose <-> UDPgalactose | cytosol | 5.1.3.2 | WP_066295727.1 or WP_066296744.1 or WP_066299085.1 | -
URIH: Uridine hydrolase | H2O + Uridine -> D-Ribose + Uracil | cytosol | 3.2.2.3 | WP_066297206.1 | -
XYLI1: Xylose isomerase | D-Xylose <-> D-Xylulose | cytosol | 5.3.1.5 | WP_066302469.1 | -
XYLK: Xylulokinase | ATP + D-Xylulose -> ADP + H+ + D-Xylulose 5-phosphate | cytosol | 2.7.1.17 | WP_066296495.1 | -
FORCT: Formyl-CoA Transferase | Formyl-CoA + Oxalate <-> Formate + Oxalyl-CoA | cytosol | 2.8.3.16 | WP_066301928.1 | -
OXCDC: Oxalyl-CoA decarboxylase | H+ + Oxalyl-CoA -> CO2 + Formyl-CoA | cytosol | 4.1.1.8 | - | -